Organism: Erythrobacter longus. Proteins placed by automatic annotation (unreviewed entries).

Sub-pathway: D-glyceraldehyde 3-phosphate and beta-D-fructose 6-phosphate from D-ribose 5-phosphate and D-xylulose 5-phosphate (non-oxidative stage)
Step 2 of 3: transaldolase (EC 2.2.1.2). Genes: tal (EH31_04450, A0A074MJ90)
  D-sedoheptulose 7-phosphate + D-glyceraldehyde 3-phosphate = D-erythrose 4-phosphate + beta-D-fructose 6-phosphate [RHEA:17053]

Sub-pathway: D-ribulose 5-phosphate from D-glucose 6-phosphate (oxidative stage)
Step 1 of 3: glucose-6-phosphate dehydrogenase (NADP(+)) (EC 1.1.1.49); glucose-6-phosphate dehydrogenase [NAD(P)(+)] (EC 1.1.1.363). Genes: zwf (EH31_09110, A0A074MEE1)
  D-glucose 6-phosphate + NADP(+) = 6-phospho-D-glucono-1,5-lactone + NADPH + H(+) [RHEA:15841]

Pathway: pentose phosphate pathway (carbohydrate degradation) in Erythrobacter longus.
